A KEGG organism pathway
Organism: Hymenobacter cellulosilyticus (Prokaryotes > Bacteria > Bacteroidota > Hymenobacter)
Genes are placed on KEGG's reference pathway by orthology. The organism may not use every step.

## Genes
MUN79_19360: sigma-70 family RNA polymerase sigma factor [K03086]
rpoN (MUN79_06190): RNA polymerase factor sigma-54 [K03092]

The pathway described above: Flagellar assembly - Hymenobacter cellulosilyticus
KEGG pathway hcu02040
Class: Cellular Processes > Cell motility
